Organism: Helopsaltes ochotensis. Proteins placed by automatic annotation (unreviewed entries).

Sub-pathway: protein N(6)-(lipoyl)lysine from lipoate
Step 2 of 2: lipoyl amidotransferase (EC 2.3.1.200). Genes: Lipt1 (LOCOCH_R05084, A0A7L1REJ4)
  N(6)-[(R)-lipoyl]-L-lysyl-[glycine-cleavage complex H protein] + L-lysyl-[lipoyl-carrier protein] = L-lysyl-[glycine-cleavage complex H protein] + N(6)-[(R)-lipoyl]-L-lysyl-[lipoyl-carrier protein] [RHEA:16413]
  (R)-lipoyl-5'-AMP + L-lysyl-[lipoyl-carrier protein] = N(6)-[(R)-lipoyl]-L-lysyl-[lipoyl-carrier protein] + AMP + 2 H(+) [RHEA:20473]

Pathway: protein lipoylation via exogenous pathway (protein modification) in Helopsaltes ochotensis.
